Transport, Outer Membrane in Pseudoxanthomonas indica P15
Subsystem of EMBL GEMs Pseudoxanthomonas indica P15, a genome-scale metabolic model of Pseudoxanthomonas indica P15. It holds 24 reactions and 16 genes.
The model file names no subsystems; reactions are grouped by the subsystem or pathway that their identifiers have in BiGG, VMH, KEGG or MetaCyc, so a group may be only a fragment of its pathway.

reaction | equation | compartment | EC | gene rule | PMID
3,4DHBZt2 | 3,4-Dihydroxybenzoate [extracellular space] <-> 3,4-Dihydroxybenzoate [periplasm] | several | - | WP_079723515.1 | -
3-methylbutanoic acid transport via diffusion (extracellular to periplasm) | 3-Methylbutanoic acid [extracellular space] <-> 3-Methylbutanoic acid [periplasm] | several | - | WP_079726034.1 or WP_079726168.1 | -
3OXOADPt LPAREN ex RPAREN | 3-Oxoadipate [extracellular space] <-> 3-Oxoadipate [periplasm] | several | - | - | -
4-Hydroxybenzoate transport (extracellular) | 4-Hydroxybenzoate [extracellular space] <-> 4-Hydroxybenzoate [periplasm] | several | - | WP_079726034.1 or WP_079726168.1 | -
Arsenate transporter (extracellular to periplasm) | Arsenate [extracellular space] <-> Arsenate [periplasm] | several | - | WP_079726034.1 or WP_079726168.1 | -
Cromate transport via diffusion (extracellular to periplasm) | Chromate [extracellular space] <-> Chromate [periplasm] | several | - | WP_079726034.1 or WP_079726168.1 | -
Fatty acid (dodecanoate) transport via facilitated irreversible diffusion (extracellular to periplasm) | Dodecanoate (n-C12:0) [extracellular space] -> Dodecanoate (n-C12:0) [periplasm] | several | - | WP_079724273.1 | -
Fe-enterobactin transport via ton system (extracellular) | Fe-enterobactin [extracellular space] + H+ [periplasm] -> H+ [cytosol] + Fe-enterobactin [periplasm] | several | - | (WP_079724869.1 and WP_079724870.1 and WP_079725397.1) or (WP_079723858.1 and WP_079724085.1 and WP_079724097.1 and WP_079724098.1) | -
Guanine transport via diffusion (extracellular to periplasm) | Guanine [extracellular space] <-> Guanine [periplasm] | several | - | WP_079726034.1 or WP_079726168.1 | -
Hexadecanoate transport via facilitated irreversible diffusion (extracellular to periplasm) | Hexadecanoate (n-C16:0) [extracellular space] -> Hexadecanoate (n-C16:0) [periplasm] | several | - | WP_079724273.1 | -
Hexadecenoate transport via facilitated irreversible diffusion (extracellular to periplasm) | Hexadecenoate (n-C16:1) [extracellular space] -> Hexadecenoate (n-C16:1) [periplasm] | several | - | WP_079724273.1 | -
4-hydroxyphenylacetate transport via diffusion (extracellular to periplasm) | 4-Hydroxyphenylacetate [extracellular space] <-> 4-Hydroxyphenylacetate [periplasm] | several | - | WP_079723483.1 | -
Isobutyrate transport via diffusion (extracellular to periplasm) | Isobutyrate [extracellular space] <-> Isobutyrate [periplasm] | several | - | WP_079726034.1 or WP_079726168.1 | -
KDO(2)-lipid IV A transport via vector (periplasm to extracellular) | KDO(2)-lipid IV(A) [periplasm] -> KDO(2)-lipid IV(A) [extracellular space] | several | - | - | -
Myo-inositol phosphate transport via diffusion (extracellular to periplasm) | Myo-Inositol hexakisphosphate [extracellular space] -> Myo-Inositol hexakisphosphate [periplasm] | several | - | - | -
Octadecanoate transport via facilitated irreversible diffusion (extracellular to periplasm) | Octadecanoate (n-C18:0) [extracellular space] -> Octadecanoate (n-C18:0) [periplasm] | several | - | WP_079724273.1 | -
Octadecenoate (n-C18:1) transport via facilitated irreversible diffusion (extracellular to periplasm) | Octadecenoate (n-C18:1) [extracellular space] -> Octadecenoate (n-C18:1) [periplasm] | several | - | WP_079724273.1 | -
Toluene  outer membrane porin transport | Toluene [extracellular space] <-> Toluene [periplasm] | several | - | WP_079726034.1 or WP_079726168.1 | -
Tetradecanoate transport via facilitated irreversible diffusion (extracellular to periplasm) | Tetradecanoate (n-C14:0) [extracellular space] -> Tetradecanoate (n-C14:0) [periplasm] | several | - | WP_079724273.1 | -
Tetradecenoate transport via facilitated irreversible diffusion (extracellular to periplasm) | Tetradecenoate (n-C14:1) [extracellular space] -> Tetradecenoate (n-C14:1) [periplasm] | several | - | WP_079724273.1 | -
Novobiocin transport via diffusion (extracellular to periplasm) | Novobiocin [extracellular space] <-> Novobiocin [periplasm] | several | - | none (spontaneous) | -
Novobiocin transport via TolC system | H+ [periplasm] + Novobiocin [periplasm] -> H+ [cytosol] + Novobiocin [extracellular space] | several | - | (WP_079723476.1 and WP_079723655.1 and WP_079726006.1) or (WP_079723655.1 and WP_079726005.1 and WP_079726006.1) | -
Rifampin transport via diffusion (extracellular to periplasm) | Rifampin [extracellular space] <-> Rifampin [periplasm] | several | - | none (spontaneous) | -
Rifampin transport via TolC system | H+ [periplasm] + Rifampin [periplasm] -> H+ [cytosol] + Rifampin [extracellular space] | several | - | (WP_079723476.1 and WP_079723655.1 and WP_079726006.1) or (WP_079723655.1 and WP_079726005.1 and WP_079726006.1) | -